Trehalose biosynthesis in Ornithinimicrobium ciconiae

Class: Glycan biosynthesis. Proteins placed by automatic annotation (unreviewed entries).

Member: trehalose-phosphatase (EC 3.1.3.12). Genes: otsB (FNH13_04365, A0A516G817)
  alpha,alpha-trehalose 6-phosphate + H2O = alpha,alpha-trehalose + phosphate [RHEA:23420]
Other members. Genes: treZ (FNH13_04090, A0A516G7X0)
